# Coenzyme metabolism > NAD/NADP biosynthesis > NAD synthase

Organism: Arabidopsis thaliana
Source: MapMan bin assignment (PLAZA 5.0)

Genes assigned to this bin (1):
- AT1G55090 (carbon-nitrogen hydrolase family protein)

Identifier: 7.9.4
Parent bin: Coenzyme metabolism > NAD/NADP biosynthesis
